Solute transport > channels > MIP family > tonoplast intrinsic protein (TIP)
Pisum sativum, MapMan bin assignment (PLAZA 5.0)

Identifier: 24.3.1.3
Parent bin: Solute transport > channels > MIP family

Genes assigned to this bin (12):
- Psat1g005320
- Psat1g118120
- Psat1g141880
- Psat2g177040
- Psat3g040640
- Psat3g184440
- Psat4g198360
- Psat6g037720
- Psat6g054400
- Psat6g236600
- Psat7g157600
- Psat7g219600
